IgSF CAM signaling - Poecilia reticulata (guppy) (part 2 of 2)
KEGG pathway pret04517
Organism: Poecilia reticulata (guppy) (Eukaryotes > Animals > Fishes > other Teleostei)
Genes are placed on KEGG's reference pathway by orthology. The organism may not use every step.

Genes
* 103476546: B-cadherin-like isoform X2 [K05689]
* 103476549: cadherin-1-like isoform X1 [K05689]
* cdh1 (103476551): B-cadherin-like [K05689]
* 103476553: cadherin-1-like [K05689]
* actb1 (103462148): actin, cytoplasmic 2 [K05692]
* actb2 (103468476): actin, beta [K05692]
* 103470792: actin beta/gamma 1 [K05692]
* ptprfa (103464223): receptor-type tyrosine-protein phosphatase F [K05695; EC 3.1.3.48]
* ptprf (103479767): LOW QUALITY PROTEIN: receptor-type tyrosine-protein phosphatase F isoform X1 [K05695; EC 3.1.3.48]
* ptpn6 (103477996): tyrosine-protein phosphatase non-receptor type 6 isoform X2 [K05697; EC 3.1.3.48]
* actn1 (103458304): alpha-actinin-1 isoform X1 [K05699]
* actn4 (103475218): alpha-actinin-4 isoform X4 [K05699]
* 103476978: vinculin-like isoform X1 [K05700]
* vcl (103481817): vinculin [K05700]
* tjp1a (103462420): tight junction protein ZO-1-like isoform X1 [K05701]
* tjp1b (103466442): tight junction protein ZO-1 isoform X1 [K05701]
* afdna (103457240): afadin [K05702]
* afdnb (103458481): afadin [K05702]
* fynb (103458010): tyrosine-protein kinase Fyn isoform X3 [K05703; EC 2.7.10.2]
* 103458742: tyrosine-protein kinase fyna-like [K05703; EC 2.7.10.2]
* 103464669: proto-oncogene tyrosine-protein kinase Src isoform X1 [K05704; EC 2.7.10.2]
* src (103467856): proto-oncogene tyrosine-protein kinase Src-like isoform X1 [K05704; EC 2.7.10.2]
* 103463430: integrin alpha-L-like [K05718]
* itgb1a (103482239): integrin beta-1 isoform X1 [K05719]
* ptk2aa (103472469): focal adhesion kinase 1-like isoform X1 [K05725; EC 2.7.10.2]
* ptk2 (103478404): focal adhesion kinase 1 isoform X1 [K05725; EC 2.7.10.2]
* bcar1 (103465773): breast cancer anti-estrogen resistance 1 [K05726]
* cskl (103462618): tyrosine-protein kinase CSK isoform X1 [K05728; EC 2.7.10.4]
* 103466413: tyrosine-protein kinase CSK-like [K05728; EC 2.7.10.4]
* vav1 (103462122): guanine nucleotide exchange factor VAV [K05730]
* vav2 (103474006): guanine nucleotide exchange factor VAV [K05730]
* 103479751: guanine nucleotide exchange factor VAV [K05730]
* vav3a (103482292): guanine nucleotide exchange factor VAV [K05730]
* 103475835: serine/threonine-protein kinase PAK 3 isoform X1 [K05733; EC 2.7.11.1]
* pak4 (103475211): serine/threonine-protein kinase PAK 4 [K05734; EC 2.7.11.1]
* 103457125: serine/threonine-protein kinase PAK 6-like isoform X1 [K05735; EC 2.7.11.1]
* pak6 (103458560): serine/threonine-protein kinase PAK 6 isoform X1 [K05735; EC 2.7.11.1]
* pak5 (103457878): serine/threonine-protein kinase PAK 7 isoform X1 [K05736; EC 2.7.11.1]
* git1 (103474807): ARF GTPase-activating protein GIT1 isoform X1 [K05737]
* arpc5b (103468246): actin-related protein 2/3 complex subunit 5-like [K05754]
* 103479201: actin-related protein 2/3 complex subunit 5-like [K05754]
* arpc4l (103465077): actin-related protein 2/3 complex subunit 4 [K05755]
* arpc4 (103465240): actin-related protein 2/3 complex subunit 4-like [K05755]
* arpc3 (103473592): actin-related protein 2/3 complex subunit 3 [K05756]
* 103462249: actin-related protein 2/3 complex subunit 1A [K05757]
* 103462254: actin-related protein 2/3 complex subunit 1B [K05757]
* 103468132: actin-related protein 2/3 complex subunit 1A-like isoform X1 [K05757]
* arpc2 (103476891): actin-related protein 2/3 complex subunit 2 [K05758]
* pxnb (103469714): paxillin [K05760]
* 103475423: radixin-like isoform X1 [K05762]
* 103478268: radixin [K05762]
* 103470912: moesin-like isoform X2 [K05763]
* msna (103475706): moesin isoform X1 [K05763]
* lyn (103478918): tyrosine-protein kinase Lyn-like isoform X1 [K05854; EC 2.7.10.2]
* blk (103457625): tyrosine-protein kinase Blk [K05856; EC 2.7.10.2]
* lck (103458632): tyrosine-protein kinase Lck [K05856; EC 2.7.10.2]
* plcg2 (103466833): 1-phosphatidylinositol 4,5-bisphosphate phosphodiesterase gamma-2 isoform X1 [K05859; EC 3.1.4.11]
* prkci (103479885): protein kinase C iota type [K06069; EC 2.7.11.13]
* nectin1b (103475044): nectin-1 isoform X1 [K06081]
* nectin1a (103475472): nectin-1-like isoform X2 [K06081]
* 103461947: F-box protein 20 [K06084]
* lmo7a (103480548): F-box protein 20 [K06084]
* ssx2ip (103464147): afadin- and alpha-actinin-binding protein isoform X1 [K06085]
* 103465553: afadin- and alpha-actinin-binding protein-like isoform X1 [K06085]
* ssx2ipa (103479860): afadin- and alpha-actinin-binding protein-like isoform X1 [K06085]
* sorbs1 (103477189): sorbin and SH3 domain containing protein 1 [K06086]
* f11r.1 (103475799): junctional adhesion molecule A-like [K06089]
* pard6a (103465768): partitioning defective 6 homolog alpha-like isoform X1 [K06093]
* pard6b (103466907): partitioning defective 6 homolog beta [K06093]
* pard6gb (103472428): partitioning defective 6 homolog gamma [K06093]
* 103469128: multiple PDZ domain protein [K06095]
* mpdz (103480672): multiple PDZ domain protein [K06095]
* tjp2a (103474079): tight junction protein 2 [K06098]
* caska (103456892): peripheral plasma membrane protein CASK [K06103; EC 2.7.11.1]
* 103475843: peripheral plasma membrane protein CASK isoform X1 [K06103; EC 2.7.11.1]
* sptan1 (103474106): spectrin alpha chain, non-erythrocytic 1 isoform X1 [K06114]
* 103471729: spectrin beta chain, non-erythrocytic 1-like isoform X1 [K06115]
* sptbn4b (103475199): spectrin beta chain, non-erythrocytic 4 [K06115]
* sptbn4a (103476183): spectrin beta chain, non-erythrocytic 4-like isoform X1 [K06115]
* 103477426: LOW QUALITY PROTEIN: spectrin beta chain, non-erythrocytic 1-like [K06115]
* pdpk1b (103481066): 3-phosphoinositide-dependent protein kinase 1 isoform X1 [K06276; EC 2.7.11.1]
* 103465835: uncharacterized protein LOC103465835 [K06449]
* cd2 (103476902): T-cell surface antigen CD2 [K06449]
* 108166835: uncharacterized protein LOC108166835 [K06449]
* 108166954: uncharacterized protein LOC108166954 [K06449]
* 103481408: integrin alpha-M-like isoform X3 [K06461]
* itgb2 (103482508): integrin beta-2 [K06464]
* 103475569: uncharacterized protein LOC103475569 [K06470]
* itga4 (103480518): integrin alpha-4 [K06483]
* 103465419: integrin alpha-5-like [K06484]
* itga5 (103467798): integrin alpha-5 [K06484]
* ncam1b (103474177): neural cell adhesion molecule 1 isoform X1 [K06491]
* ncam1a (103476322): neural cell adhesion molecule 1-like isoform X1 [K06491]
* ncam2a (103476741): neural cell adhesion molecule 2 isoform X1 [K06491]
* ncam3 (103478313): neural cell adhesion molecule 1-like isoform X1 [K06491]
* itgb3a (103469372): integrin beta-3-like isoform X1 [K06493]
* itgb3b (103481277): integrin beta-3 [K06493]
* slamf7 (103472329): SLAM family member 7 isoform X1 [K06511]
* 103480355: SLAM family member 5-like [K06511]
* 103475520: T-cell surface protein tactile-like [K06517]
* pvrl2l (103472957): nectin-2-like isoform X1 [K06531]
* si:ch73-22o12.1 (103477952): nectin-2 isoform X1 [K06531]
* l1cama (103467332): neural cell adhesion molecule L1 [K06550]
* 103468055: neural cell adhesion molecule L1.1-like isoform X1 [K06550]
* 103472223: C-type lectin domain family 4 member M-like isoform X1 [K06563]
* cd226 (103482466): CD226 antigen isoform X3 [K06567]
* nectin3a (103474127): nectin-3-like protein isoform X1 [K06592]
* nectin3b (103475727): nectin-3-like protein [K06592]
* nectin4b (103479517): nectin-4 isoform X1 [K06593]
* 103480171: nectin-4-like isoform X1 [K06593]
* abl1 (103473791): tyrosine-protein kinase ABL1 isoform X1 [K06619; EC 2.7.10.2]
* 103479471: neuropilin-1a-like [K06724]
* nrp1a (103482240): neuropilin-1 [K06724]
* 103480358: signaling lymphocytic activation molecule-like isoform X1 [K06733]
* 103480359: SLAM family member 5-like isoform X1 [K06733]
* jam2a (103475713): junctional adhesion molecule B isoform X1 [K06735]
* jam2b (103480580): junctional adhesion molecule B-like [K06735]
* 103464061: LOW QUALITY PROTEIN: cadherin-2-like [K06736]
* cdh2 (103479639): cadherin-2-like [K06736]
* robo1 (103474180): roundabout homolog 1 isoform X1 [K06753]
* 103475898: roundabout homolog 1-like isoform X1 [K06753]
* robo2 (103474120): roundabout homolog 2 isoform X1 [K06754]
* 103475879: roundabout homolog 2-like isoform X1 [K06754]
* robo3 (103476225): roundabout homolog 3 isoform X1 [K06755]
* nrcama (103459454): neuronal cell adhesion molecule a isoform X1 [K06756]
* 103465827: neuronal cell adhesion molecule-like isoform X1 [K06756]
* nfasca (103465453): neurofascin homolog (chicken) a isoform X1 [K06757]
* nfascb (103467671): neurofascin [K06757]
* cntn1b (103459452): contactin 1b [K06759]
* cntn1a (103465829): contactin-1a isoform X1 [K06759]
* cntn2 (103465451): contactin-2 isoform X1 [K06760]
* dcc (103460262): netrin receptor DCC [K06765]
* mpz (103479497): myelin protein P0 isoform X1 [K06770]
* mag (103477901): myelin-associated glycoprotein isoform X1 [K06771]
* 103478495: B-cell receptor CD22 isoform X1 [K06771]
* ptprdb (103469011): receptor-type tyrosine-protein phosphatase delta-like isoform X1 [K06777; EC 3.1.3.48]
* ptprd (103480676): receptor-type tyrosine-protein phosphatase delta isoform X1 [K06777; EC 3.1.3.48]
* ptprsa (103463439): receptor-type tyrosine-protein phosphatase S isoform X1 [K06778; EC 3.1.3.48]
* 103479283: receptor-type tyrosine-protein phosphatase S-like [K06778; EC 3.1.3.48]
* cadm3 (103479502): cell adhesion molecule 3 isoform X1 [K06780]
* cadm1b (103474260): cell adhesion molecule 1b isoform X1 [K06781]
* cadm1a (103476327): cell adhesion molecule 1 isoform X1 [K06781]
* 103474999: cell adhesion molecule 2-like isoform X1 [K06782]
* cadm2a (103475503): cell adhesion molecule 2a isoform X1 [K06782]
* cadm4 (103477839): cell adhesion molecule 4 isoform X1 [K06783]
* robo4 (103476226): roundabout homolog 4 isoform X1 [K06784]
* jam3a (103474204): junctional adhesion molecule 3B [K06785]
* jam3b (103476216): junctional adhesion molecule 3B isoform X1 [K06785]
* igsf5b (103474385): immunoglobulin superfamily member 5 isoform X1 [K06786]
* igsf5a (103476135): immunoglobulin superfamily member 5 isoform X1 [K06786]
* esamb (103474209): endothelial cell-selective adhesion molecule isoform X1 [K06787]
* esama (103476223): endothelial cell adhesion molecule a [K06787]
* vsig8b (103469682): V-set and immunoglobulin domain-containing protein 8b [K06788]
* vsig8a (103473980): V-set and immunoglobulin domain-containing protein 8a [K06788]
* cxadr (103476111): coxsackievirus and adenovirus receptor homolog [K06788]
* clmpb (103474754): CXADR-like membrane protein [K06789]
* 103460449: neuropilin-2-like [K06819]
* nrp2a (103475658): neuropilin-2 isoform X1 [K06819]
* plxna4 (103459258): plexin A [K06820]
* plxna3 (103460521): plexin A [K06820]
* plxna2 (103464744): plexin A [K06820]
* plxna1b (103464954): plexin A [K06820]
* 103466867: plexin A [K06820]
* plxna2 (103467959): plexin A [K06820]
* 103470154: slit 1 [K06838]
* slit1a (103476918): slit 1 [K06838]
* slit2 (103466945): slit 2 [K06839]
* ntn1a (103467861): netrin 1 [K06843]
* ntn1b (103468394): netrin 1 [K06843]
* ntn5 (103480490): netrin 1 [K06843]
* ntn2 (103481112): netrin 1 [K06843]
* foxo1a (103475003): forkhead box protein O1-A [K07201]
* foxo1 (103475797): forkhead box protein O1 [K07201]
* ptpn11b (103467098): tyrosine-protein phosphatase non-receptor type 11-like [K07293; EC 3.1.3.48]
* ptpn11a (103473239): tyrosine-protein phosphatase non-receptor type 11 [K07293; EC 3.1.3.48]
* nck1b (103456551): NCK adaptor protein 1 [K07365]
* tuba4a (103456704): tubulin alpha-4A chain [K07374]
* 103460255: tubulin alpha-1B chain-like [K07374]
* 103461627: tubulin alpha chain-like [K07374]
* 103461628: tubulin alpha chain-like [K07374]
* tuba8l3 (103461629): tubulin alpha chain [K07374]
* 103463315: tubulin alpha chain-like [K07374]
* 103463343: tubulin alpha-1B chain-like [K07374]
* 103463573: tubulin alpha-1C chain-like [K07374]
* tuba5 (103467752): tubulin alpha-8 chain-like [K07374]
* 103467815: tubulin alpha-1B chain [K07374]
* 103467914: tubulin alpha-1A chain isoform X1 [K07374]
* 103467923: tubulin alpha-1B chain-like [K07374]
* 103473792: tubulin alpha chain-like [K07374]
* 103474941: tubulin alpha-1C chain-like [K07374]
* 103458135: tubulin beta-1 chain-like [K07375]
* 103464382: tubulin beta chain-like [K07375]
* 103465067: tubulin beta-4B chain-like [K07375]
* tubb4bl (103468788): tubulin beta-4B chain-like [K07375]
* tubb2b (103469594): tubulin beta-4B chain [K07375]
* 103472951: tubulin beta chain-like [K07375]
* 103474183: tubulin beta-4B chain-like [K07375]
* 103475018: tubulin beta chain-like [K07375]
* 103475019: tubulin beta-4B chain-like [K07375]
* tubb5 (103477960): tubulin beta chain [K07375]
* 103478996: tubulin beta-4B chain-like [K07375]
* 103479562: tubulin beta chain-like isoform X1 [K07375]
* 103461641: neuroligin-4, X-linked-like [K07378]
* nlgn1 (103464030): neuroligin-1 isoform X2 [K07378]
* nlgn3a (103471143): neuroligin-3-like [K07378]
* 103471769: neuroligin-3-like [K07378]
* 103475751: neuroligin-3-like isoform X1 [K07378]
* nlgn2b (103475868): neuroligin-2-like isoform X1 [K07378]
* nlgn4xa (103477288): neuroligin-4, X-linked [K07378]
* nlgn2a (103480578): neuroligin-2-like isoform X1 [K07378]
* cntnap1 (103468645): contactin associated protein 1 [K07379]
* cntnap2b (103479216): contactin associated protein-like 2 [K07380]
* cntnap2a (103482418): contactin associated protein-like 2 [K07380]
* unc5db (103469602): netrin receptor UNC5D isoform X1 [K07521]
* 103470231: netrin receptor UNC5C-like isoform X1 [K07521]
* unc5a (103471121): netrin receptor UNC5A isoform X1 [K07521]
* 103473501: netrin receptor UNC5D-like isoform X1 [K07521]
* unc5cb (103473771): netrin receptor UNC5C isoform X1 [K07521]
* unc5b (103477354): netrin receptor UNC5B isoform X1 [K07521]
* 103462729: leucine-rich repeat-containing protein 4C-like [K07523]
* lrrc4ca (103466126): leucine rich repeat containing 4C, a [K07523]
* 103459086: SLIT-ROBO Rho GTPase-activating protein 1-like isoform X4 [K07526]
* 103464556: SLIT-ROBO Rho GTPase-activating protein 3-like isoform X1 [K07526]
* srgap2 (103464876): SLIT-ROBO Rho GTPase-activating protein 2 isoform X1 [K07526]
* srgap3 (103465213): SLIT-ROBO Rho GTPase-activating protein 3 isoform X1 [K07526]
* srgap1a (103466214): SLIT-ROBO Rho GTPase-activating protein 1 isoform X1 [K07526]
* arhgap4b (103466889): SLIT-ROBO Rho GTPase-activating protein 3-like isoform X1 [K07526]
* rap1b (103459326): ras-related protein Rap-1b [K07836]
* arf6a (103457904): ADP-ribosylation factor 6 [K07941]
* arf6b (103459005): ADP-ribosylation factor 6-like [K07941]
* 103456982: SH2 domain-containing protein 1B [K07989]
* ezrb (103457412): ezrin [K08007]
* ezra (103458206): ezrin-like [K08007]
* rapgef2b (103471849): Rap guanine nucleotide exchange factor 2 [K08018]
* rapgef6 (103475327): Rap guanine nucleotide exchange factor 6 [K08020]
* ptprz1b (103459662): receptor-type tyrosine-protein phosphatase zeta-like isoform X1 [K08114; EC 3.1.3.48]
* ptprz1a (103465786): receptor-type tyrosine-protein phosphatase zeta isoform X2 [K08114; EC 3.1.3.48]
* trio (103472073): triple functional domain protein isoform X1 [K08810; EC 2.7.11.1]
* triob (103478369): triple functional domain protein isoform X1 [K08810; EC 2.7.11.1]
* ank2a (103469399): ankyrin-2-like isoform X1 [K09255]
* ank2b (103480090): ankyrin-2 isoform X1 [K09255]
* 103476732: ankyrin-3 isoform X1 [K09259]
* 103481688: ankyrin-3-like isoform X1 [K09259]
* myh11a (103464768): myosin-11 isoform X3 [K10352]
* 103467583: myosin-10-like isoform X1 [K10352]
* 103467636: myosin-9-like isoform X1 [K10352]
* myh9 (103468362): myosin-9 isoform X1 [K10352]
* 103468406: myosin-10 isoform X1 [K10352]
* dynll1 (103470030): dynein light chain 2, cytoplasmic-like [K10418]
* dynll2a (103474153): dynein light chain 2, cytoplasmic [K10418]
* dynll2b (103475484): dynein light chain 2, cytoplasmic-like [K10418]
* map2 (103461750): microtubule-associated protein 2-like [K10430]
* map2 (103473437): microtubule-associated protein 2 isoform X1 [K10430]
* myl6 (103465374): myosin light polypeptide 6 [K12751]
* zgc:153867 (103467339): myosin light polypeptide 6 isoform X1 [K12751]
* myl9b (103464948): myosin regulatory light polypeptide 9 [K12755]
* myl12.1 (103456858): myosin regulatory light chain 2, smooth muscle minor isoform [K12757]
* myl12.2 (103479826): myosin regulatory light polypeptide 9 [K12757]
* cd2ap (103458059): CD2-associated protein isoform X1 [K13738]
* rims1b (103463125): regulating synaptic membrane exocytosis protein 1-like isoform X1 [K15291]
* rims1a (103477305): regulating synaptic membrane exocytosis protein 1 isoform X1 [K15291]
* 103459282: ELKS/Rab6-interacting/CAST family member 1-like isoform X1 [K16072]
* erc1 (103466057): ELKS/Rab6-interacting/CAST family member 1 isoform X1 [K16072]
* lrfn5b (103457890): leucine-rich repeat and fibronectin type-III domain-containing protein 5 [K16358]
* lrfn5a (103459966): leucine-rich repeat and fibronectin type-III domain-containing protein 5 [K16358]
* lrrc4ba (103468974): leucine-rich repeat-containing protein 4B [K16360]
* lrrc4bb (103481127): leucine-rich repeat-containing protein 4B [K16360]
* crtam (103460282): cytotoxic and regulatory T-cell molecule isoform X1 [K16361]
* gldn (103462067): gliomedin [K16364]
* iqgap1 (103462973): ras GTPase-activating-like protein IQGAP1 [K16848]
* 103475930: actin-related protein 2-like isoform X1 [K17260]
* actr2b (103476483): actin-related protein 2 isoform X1 [K17260]
* mbpa (103473035): myelin basic protein-like isoform X1 [K17269]
* mbpb (103478274): myelin basic protein-like isoform X1 [K17269]
* mbp (103478276): myelin basic protein isoform X4 [K17269]
* prkcq (103459790): protein kinase C theta type isoform X1 [K18052; EC 2.7.11.13]
* nphs2 (103463309): podocin isoform X1 [K18268]
* actr3b (103460163): actin-related protein 3B-like isoform X2 [K18584]
* 103460840: actin-related protein 3-like [K18584]
* 103460841: actin-related protein 3-like [K18584]
* actr3 (103473589): actin-related protein 3 [K18584]
* pmp22a (103468814): peripheral myelin protein 22 [K19289]
* pmp22b (103481646): peripheral myelin protein 22 [K19289]
* prkcba (103462977): protein kinase C beta type-like isoform X1 [K19662; EC 2.7.11.13]
* prkcbb (103468586): protein kinase C beta type isoform X2 [K19662; EC 2.7.11.13]
* prkcg (103478059): protein kinase C gamma type-like [K19663; EC 2.7.11.13]
* nck2a (103480013): NCK adaptor protein 2 [K19862]
* mtss2b (103462242): MTSS1-like protein isoform X1 [K20128]
* mtss1 (103464238): metastasis suppressor protein 1-like [K20128]
* mtss1la (103466204): MTSS1-like protein isoform X1 [K20128]
* mtss1 (103472803): metastasis suppressor protein 1 isoform X1 [K20128]
* 103478387: metastasis suppressor protein 1-like isoform X1 [K20128]
* dok2 (103460567): docking protein 2 [K20234]
* grip1 (103459332): glutamate receptor-interacting protein 1 isoform X1 [K20251]
* grip2b (103464302): glutamate receptor-interacting protein 2-like isoform X3 [K20251]
* 103467517: glutamate receptor-interacting protein 2-like isoform X1 [K20251]
* 103462904: caskin-1-like isoform X2 [K21952]
* caskin1 (103468318): caskin-1 isoform X1 [K21952]
* caskin2b (103469471): caskin-2-like [K21952]
* caskin2a (103481904): caskin-2-like [K21952]
* waslb (103459422): neural Wiskott-Aldrich syndrome protein [K23612]
* 103465239: wiskott-Aldrich syndrome protein-like [K23612]
* wasla (103465991): neural Wiskott-Aldrich syndrome protein-like [K23612]
* sptbn2 (103475822): spectrin beta chain, non-erythrocytic 1-like isoform X1 [K23932]
* epb41l2 (103457972): band 4.1-like protein 1/2/3 [K23961]
* epb41l1 (103465398): band 4.1-like protein 1/2/3 [K23961]
* 103467236: band 4.1-like protein 1/2/3 [K23961]
* epb41l3b (103479735): band 4.1-like protein 1/2/3 [K23961]
* nphs1 (103478528): nephrin [K24496]
* slitrk1 (103476040): SLIT and NTRK-like protein 1 [K25832]
* slitrk2 (103470850): SLIT and NTRK-like protein 2 [K25833]
* 103458460: SLIT and NTRK-like protein 3 [K25834]
* slitrk3a (103474417): SLIT and NTRK-like protein 3 [K25834]
* slitrk5b (103459016): SLIT and NTRK-like protein 5 [K25836]
* slitrk5 (103476024): SLIT and NTRK-like protein 5 [K25836]
* slitrk6 (103461118): SLIT and NTRK-like protein 6 [K25837]
* kirrel3b (103474758): kin of IRRE-like protein 3 isoform X1 [K25874]
* kirrel2 (103478526): kirre like nephrin family adhesion molecule 3, like isoform X1 [K25874]
* kirrel1b (103479503): kin of IRRE-like protein 1b isoform X1 [K25874]
* kirrel1a (103480168): kin of IRRE-like protein 1a isoform X1 [K25874]
* ppfia2 (103459128): liprin-alpha-2 isoform X1 [K26226]
* ppfia1 (103463013): liprin-alpha-1 isoform X15 [K26226]
* ppfia4 (103464884): liprin-alpha-4 isoform X1 [K26226]
* ppfia3 (103468986): liprin-alpha-3-like isoform X1 [K26226]
* 103481232: liprin-alpha-3-like isoform X5 [K26226]
